Agmatine biosynthesis in Rubinisphaera italica

Class: Amine and polyamine biosynthesis. Proteins placed by automatic annotation (unreviewed entries).

Sub-pathway: agmatine from L-arginine
Step 1 of 1: arginine decarboxylase (EC 4.1.1.19). Genes: speA (Pan54_18080, A0A5C5XE54)
  L-arginine + H(+) = agmatine + CO2 [RHEA:17641]
